Organism: Mus musculus (translated from human by orthology)

Regulation collected from pathway and interaction resources:
- Binding partners, no direction known: Urm1 [DIP, HINT, IntAct; PMID 19017811, 21209336]

Target: Ctu1
Identifier: Q99J10
Protein name: Cytoplasmic tRNA 2-thiolation protein 1